Sulfur relay system - Burkholderia dolosa
KEGG pathway bdl04122
Organism: Burkholderia dolosa (Prokaryotes > Bacteria > Betaproteobacteria > Burkholderia)
Genes are placed on KEGG's reference pathway by orthology. The organism may not use every step.
Class: Genetic Information Processing > Folding, sorting and degradation

Ubiquitin and ubiquitin-like proteins (Ubls) are signalling messengers that control many cellular functions, such as cell proliferation, apoptosis, and DNA repair. It is suggested that Ub-protein modification evolved from prokaryotic sulfurtransfer systems. Molybdenum cofactor (Moco) and thiamin are sulfur-containing cofactors whose biosynthesis includes a key sulfur transfer step that uses unique sulfur carrier proteins, MoaD and ThiS. Ubiquitin, MoaD, and ThiS are all structurally related proteins whose C-termini are activated through adenylation by homologous E1-like enzymes. s2T biosynthesis may share similar chemistry with Moco and thiamin synthesis. In Saccharomyces cerevisiae, Urm1 and Uba4 function as part of a ubl protein conjugation system, though they have sequence homology to bacterial sulfur-transfer enzymes and the ability to function in sulfur transfer.

Interactions and regulation (reference wiring, genes placed by orthology)
- Key: -> activation, -| inhibition, => induced expression, =| repressed expression, --- binding, -+- dissociation, ..> indirect effect, -/- lost interaction, ... state change.
- iscS/AK34_4897 [iscS] -> AK34_4544 [TST]
- iscS/AK34_4897 [iscS] -> AK34_1738 [tusA]
- moaD/AK34_3412 [moaD] --- AK34_244 [moeB]
- moaD/AK34_3412 [moaD] -> AK34_1274 [MOCS2B]
- iscS/AK34_4897 [iscS] -> AK34_244 [moeB]

Genes
- AK34_4897: aminotransferase class-V family protein [K04487; EC 2.8.1.7]
- iscS (AK34_981): cysteine desulfurase IscS [K04487; EC 2.8.1.7]
- AK34_4544: rhodanese-like domain protein [K01011; EC 2.8.1.1, 2.8.1.2]
- AK34_1738: sulfurtransferase TusA family protein [K04085; EC 2.8.1.-]
- trmU (AK34_2452): tRNA (5-methylaminomethyl-2-thiouridylate)-methyltransferase [K00566; EC 2.8.1.13]
- AK34_1274: moaE family protein [K03635; EC 2.8.1.12]
- moaA (AK34_2061): molybdenum cofactor biosynthesis protein A [K03639; EC 4.1.99.22]
- moaD (AK34_1273): molybdopterin converting factor, subunit 1 [K03636]
- AK34_3412: thiS family protein [K03636]
- AK34_244: thiF family protein [K21029; EC 2.7.7.80]
- moaC (AK34_451): molybdenum cofactor biosynthesis protein C [K03637; EC 4.6.1.17]
- AK34_2096: molybdenum cofactor synthesis domain protein [K03831; EC 2.7.7.75]
- thiS (AK34_2735): thiamine biosynthesis protein ThiS [K03154]
